Organism: Limnohabitans curvus. Proteins placed by automatic annotation (unreviewed entries).

Member: phosphatidylglycerol--prolipoprotein diacylglyceryl transferase (EC 2.5.1.145). Genes: lgt (B9Z44_01485, A0A315EMF8)
  L-cysteinyl-[prolipoprotein] + a 1,2-diacyl-sn-glycero-3-phospho-(1'-sn-glycerol) = an S-1,2-diacyl-sn-glyceryl-L-cysteinyl-[prolipoprotein] + sn-glycerol 1-phosphate + H(+) [RHEA:56712]

Pathway: lipoprotein biosynthesis (diacylglyceryl transfer) (protein modification) in Limnohabitans curvus.
